Organism: Sphingomonas panacisoli. Proteins placed by automatic annotation (unreviewed entries).

Member: glycerol-3-phosphate dehydrogenase [NAD(P)(+)] (EC 1.1.1.94); glycerol-3-phosphate dehydrogenase (NAD(+)) (EC 1.1.1.8). Genes: gpsA (FPZ24_16665, A0A5B8LLE5)
  sn-glycerol 3-phosphate + NAD(+) = dihydroxyacetone phosphate + NADH + H(+) [RHEA:11092]
  sn-glycerol 3-phosphate + NADP(+) = dihydroxyacetone phosphate + NADPH + H(+) [RHEA:11096]

Pathway: glycerophospholipid metabolism (membrane lipid metabolism) in Sphingomonas panacisoli.
